Organism: Desulfosporosinus lacus DSM 15449. Proteins placed by automatic annotation (unreviewed entries).

Other members. Genes: SAMN02746098_01764 (A0A1M5WSQ0)

Pathway: hopanoid biosynthesis (secondary metabolite biosynthesis) in Desulfosporosinus lacus DSM 15449.
